GMP biosynthesis in Hymenobacter psychrotolerans DSM 18569

Class: Purine metabolism. Proteins placed by automatic annotation (unreviewed entries).

Sub-pathway: GMP from XMP (L-Gln route)
Step 1 of 1: GMP synthase (glutamine-hydrolyzing) (EC 6.3.5.2). Genes: guaA (SAMN02746009_01505, A0A1M6V5B8)
  XMP + L-glutamine + ATP + H2O = GMP + L-glutamate + AMP + diphosphate + 2 H(+) [RHEA:11680]
